# Atrazine degradation - Lichenicola cladoniae
KEGG pathway lck00791
Organism: Lichenicola cladoniae (Prokaryotes > Bacteria > Alphaproteobacteria > Lichenicola)
Genes are placed on KEGG's reference pathway by orthology. The organism may not use every step.
Class: Metabolism > Xenobiotics biodegradation and metabolism

## Reactions
Urea => CO2. Urea + H2O <=> CO2 + 2 Ammonia (R00131, EC 3.5.1.5). Catalysed by urease subunit alpha: ureC (HN018_01220); urease subunit beta: HN018_01215; urease subunit gamma: HN018_01210.
Urea-1-carboxylate => CO2. Urea-1-carboxylate + H2O <=> 2 CO2 + 2 Ammonia (R00005, EC 3.5.1.54). Catalysed by allophanate hydrolase: HN018_03480.
Urea => HCO3-. Urea + 2 H2O <=> HCO3- + 2 Ammonia (R13420, EC 3.5.1.5). Catalysed by urease subunit alpha: ureC; urease subunit beta: HN018_01215; urease subunit gamma: HN018_01210.
1-Carboxybiuret => Urea-1,3-dicarboxylate. 1-Carboxybiuret + H2O <=> Urea-1,3-dicarboxylate + Ammonia (R12333, EC 3.5.1.131). Catalysed by 1-carboxybiuret hydrolase: HN018_07495.
